Organism: Mariprofundus aestuarium. Proteins placed by automatic annotation (unreviewed entries).

Sub-pathway: S-methyl-5-thio-alpha-D-ribose 1-phosphate from S-methyl-5'-thioadenosine (phosphorylase route)
Step 1 of 1: S-methyl-5'-thioadenosine phosphorylase (EC 2.4.2.28). Genes: mtnP (Ga0123461_1469, A0A2K8KYA1)
  S-methyl-5'-thioadenosine + phosphate = 5-(methylsulfanyl)-alpha-D-ribose 1-phosphate + adenine [RHEA:11852]

Pathway: L-methionine biosynthesis via salvage pathway (amino-acid biosynthesis) in Mariprofundus aestuarium.
